Organism: Polymorphospora rubra NBRC 101157, genome GCF_018324255.1 (Actinomycetota); 4 of 4 orthologous groups of one pathway present.

- SerA, Phosphoglycerate dehydrogenase (COG0111; EC 1.1.1.95): Prubr_RS03295 (WP_212821519.1, 308 aa), Prubr_RS05410 (WP_246568348.1, 333 aa), Prubr_RS18980 (WP_212827261.1, 308 aa), Prubr_RS19055 (WP_212816312.1, 532 aa), Prubr_RS32535 (WP_212819029.1, 103 aa), Prubr_RS35345 (WP_246568106.1, 340 aa), Prubr_RS35460 (WP_212819984.1, 326 aa)
- SerC, Phosphoserine aminotransferase (COG1932; EC 2.6.1.52): Prubr_RS09850 (WP_212824172.1, 375 aa)
- SerB, Phosphoserine phosphatase (COG0560; EC 3.1.3.3): Prubr_RS10525 (WP_212824424.1, 266 aa), Prubr_RS15535 (WP_246568722.1, 300 aa)
- GlyA, Glycine/serine hydroxymethyltransferase (COG0112; EC 2.1.2.1): Prubr_RS18370 (WP_212827050.1, 424 aa), Prubr_RS25755 (WP_212817509.1, 434 aa), Prubr_RS28380 (WP_212817949.1, 479 aa)

Pathway or system: Serine biosynthesis.
